A KEGG organism pathway
Organism: Thrips palmi (melon thrips) (Eukaryotes > Animals > Insects > other Insecta)
Projected from a reference pathway through KEGG orthologs, so not all of it need apply to this organism.

[Interactions and regulation (reference wiring, genes placed by orthology)]
- por activates 117643946 [WNT2] group (117643946 [WNT2], 117648618 [WNT4], 117642187 [WNT5], 117642951 [WNT7], 117654129 [WNT8], 117642972 [WNT10], 117645150 [WNT16], 117642971 [WNT1]).
- 117643946 [WNT2] group activates fz2/fz/117638956 [FZD4] and arr.
- arr binds fz2/fz/117638956 [FZD4].
- fz2/fz/117638956 [FZD4] acts indirectly on dsh.
- dsh binds CkIIalpha/117641578 [CSNK2B]/117650299 [CSNK2B].
- 117639225 [PKA]/117652315 [PKA] binds Psn.
- 117639225 [PKA]/117652315 [PKA] phosphorylates arm.
- Psn activates arm.
- arm activates 117646745 [TCF7L2].
- 117646745 [TCF7L2] induces expression of Jra.
- 117653851 [CSNK1A] binds Axn and arm.
- Axn binds 117645674 [CSNK1E], dsh, 117641605 [APC] and arm.
- 117641605 [APC] binds arm and dsh.
- 117654453 [MAP3K7] phosphorylates nmo.
- nmo inhibits 117646745 [TCF7L2] by phosphorylation.
- Sirt1 inhibits arm.
- pont binds 117646745 [TCF7L2] and arm.
- Med activates 117646745 [TCF7L2].
- nej binds 117646745 [TCF7L2].
- shf inhibits 117643946 [WNT2] group.
- 117649996 [BAMBI] activates arr and fz2/fz/117638956 [FZD4] by binding.
- 117649996 [BAMBI] activates dsh.
- 117651269 [APCDD1] inhibits 117643946 [WNT2] group and arr.
- nkd activates dsh.
- nkd inhibits dsh.
- dsh acts indirectly on RhoL/Mtl/117646446 [RAC1].
- dsh binds 117642956 [PRICKLE].
- RhoL/Mtl/117646446 [RAC1] activates bsk.
- 117647749 [SENP2] inhibits dsh.
- 117644168 [TP53] acts indirectly on 117639054 [SIAH1] group (117639054 [SIAH1], 117645138 [SIAH1], 117645436 [SIAH1], 117651285 [SIAH1]).
- 117639054 [SIAH1] group binds 117641734 [CACYBP] and arm.
- 117641734 [CACYBP] binds SkpA.
- SkpA binds ebi.
- ebi binds 117641605 [APC].
- ebi ubiquitinates arm.
- 117641605 [APC] binds SkpA.
- slmb/117644254 [FBXW1_11] ubiquitinates arm.
- slmb/117644254 [FBXW1_11] binds SkpA.
- SkpA binds Cul1.
- Cul1 binds 117639298 [RBX1].
- CtBP inhibits 117646745 [TCF7L2].
- 117645563 [GRO] inhibits 117646745 [TCF7L2].
- p120ctn inhibits 117646745 [TCF7L2].
- Rho1 acts indirectly on bsk.
- Rho1 dissociates from DAAM.
- DAAM binds dsh.
- fz2/fz/117638956 [FZD4] binds 117653039 [ROR1] and 117649648 [RYK].
- 117642187 [WNT5] activates fz2/fz/117638956 [FZD4].
- fz2/fz/117638956 [FZD4] acts indirectly on norpA/Plc21C/117643273 [PLCB].
- norpA/Plc21C/117643273 [PLCB] is linked to CaMKII, 117647567 [PPP3C]/117651299 [PPP3R] and Pkc53E via Calcium cation.

[Genes]
- por (117651741): protein-serine O-palmitoleoyltransferase porcupine [K00181; EC 2.3.1.250]
- 117643946: protein Wnt-11b-2-like [K00182]
- 117648618: protein Wnt-4-like isoform X1 [K00408]
- 117642187: protein Wnt-5b-like [K00444]
- 117642951: protein Wnt-7b-like [K00572]
- 117654129: protein Wnt-8a-like isoform X1 [K00714]
- 117642972: protein Wnt-10b-like [K01357]
- 117645150: protein Wnt-16-like [K01558]
- shf (117643204): WNT inhibitory factor 1 [K01691]
- 117641605: adenomatous polyposis coli protein-like isoform X1 [K02085]
- arm (117644272): catenin beta 1 [K02105]
- dally (117639972): dally [K02306]
- dsh (117643584): segment polarity protein dishevelled homolog DVL-3 isoform X1 [K02353]
- 117638956: frizzled-4-like [K02354]
- fz2 (117650645): frizzled-5 [K02375]
- fz (117639435): frizzled-2 [K02432]
- Pkc53E (117651929): protein kinase C, brain isozyme isoform X1 [K02677; EC 2.7.11.13]
- arr (117648086): low-density lipoprotein receptor-related protein 6 [K03068]
- SkpA (117643167): S-phase kinase-associated protein 1 [K03094]
- CkIIalpha (117642687): casein kinase II subunit alpha isoform X1 [K03097; EC 2.7.11.1]
- 117641578: casein kinase II subunit beta-like [K03115]
- 117650299: casein kinase II subunit beta [K03115]
- 117642971: protein wingless-like [K03209]
- nkd (117643014): naked cuticle [K03213]
- 117647749: ubiquitin-like-specific protease 1A [K03345; EC 3.4.22.68]
- Cul1 (117645753): cullin 1 [K03347]
- slmb (117641680): beta-TrCP isoform X1 [K03362]
- 117644254: F-box/LRR-repeat protein 7-like [K03362]
- 117639298: RING-box protein 1A [K03868; EC 2.3.2.32]
- 117639225: cAMP-dependent protein kinase catalytic subunit 1-like [K04345; EC 2.7.11.11]
- 117652315: cAMP-dependent protein kinase catalytic subunit 1 [K04345; EC 2.7.11.11]
- 117647567: serine/threonine-protein phosphatase 2B catalytic subunit 3-like isoform X1 [K04348; EC 3.1.3.16]
- Axn (117649374): axin [K04385]
- RhoL (117643276): ras-like GTP-binding protein RhoL [K04392]
- 117646446: ras-related protein Rac1 isoform X1 [K04392]
- Mtl (117654115): ras-related C3 botulinum toxin substrate 1 [K04392]
- 117654453: mitogen-activated protein kinase kinase kinase 7-like [K04427; EC 2.7.11.25]
- bsk (117654111): stress-activated protein kinase JNK isoform X1 [K04440; EC 2.7.11.24]
- Jra (117648238): transcription factor AP-1 [K04448]
- 117644168: cellular tumor antigen p53-like [K04451]
- nmo (117650908): serine/threonine-protein kinase NLK [K04468; EC 2.7.11.24]
- 117646745: transcription factor 7-like 2 [K04491]
- CtBP (117653891): C-terminal-binding protein isoform X1 [K04496; EC 1.1.1.428]
- 117645563: protein groucho-like isoform X1 [K04497]
- nej (117648496): histone acetyltransferase p300 [K04498; EC 2.3.1.48]
- pont (117646612): ruvB-like helicase 1 [K04499; EC 5.6.2.4]
- Med (117647197): mothers against decapentaplegic homolog 4 [K04501]
- Psn (117650268): presenilin-1 isoform X1 [K04505; EC 3.4.23.-]
- 117639054: nucleolin-like [K04506; EC 2.3.2.27]
- 117645138: uncharacterized protein LOC117645138 [K04506; EC 2.3.2.27]
- 117645436: E3 ubiquitin-protein ligase SIAH1A-like [K04506; EC 2.3.2.27]
- 117651285: E3 ubiquitin-protein ligase SIAH2-like [K04506; EC 2.3.2.27]
- 117641734: calcyclin binding protein [K04507]
- ebi (117640214): F-box-like\/WD repeat-containing protein TBL1XR1 [K04508]
- 117642956: prickle [K04511]
- DAAM (117640933): disheveled-associated activator of morphogenesis 1 isoform X1 [K04512]
- Rho1 (117639766): ras-like GTP-binding protein Rho1 isoform X1 [K04513]
- CaMKII (117643887): calcium/calmodulin-dependent protein kinase type II delta chain isoform X1 [K04515; EC 2.7.11.17]
- stan (117645007): protocadherin-like wing polarity protein stan [K04600]
- 117653039: inactive tyrosine-protein kinase transmembrane receptor ROR1-like [K05122; EC 2.7.10.1]
- 117649648: tyrosine-protein kinase Dnt-like [K05128; EC 2.7.10.1]
- 117643273: 1-phosphatidylinositol 4,5-bisphosphate phosphodiesterase-like isoform X1 [K05858; EC 3.1.4.11]
- norpA (117643539): 1-phosphatidylinositol 4,5-bisphosphate phosphodiesterase isoform X1 [K05858; EC 3.1.4.11]
- Plc21C (117654426): 1-phosphatidylinositol 4,5-bisphosphate phosphodiesterase classes I and II isoform X1 [K05858; EC 3.1.4.11]
- 117651299: calcineurin subunit B type 2 [K06268]
- rk (117644663): leucine-rich repeat-containing G protein-coupled receptor 6 [K08399]
- 117653851: casein kinase I isoform X1 [K08957; EC 2.7.11.1]
- 117645674: casein kinase I-like isoform X1 [K08960; EC 2.7.11.1]
- 117649996: BMP and activin membrane-bound inhibitor [K10162]
- Sirt1 (117642992): NAD-dependent protein deacetylase sirtuin-1 [K11411; EC 2.3.1.286]
- dgo (117645986): uncharacterized protein LOC117645986 [K21435]
- Cby (117646622): protein chibby 1 [K23402]
- p120ctn (117639271): catenin delta-2 [K23491]
- 117651269: protein APCDD1 [K25812]

Name of this pathway: Wnt signaling pathway - Thrips palmi (melon thrips)
KEGG pathway tpal04310
Class: Environmental Information Processing > Signal transduction
